FAD biosynthesis in Geodermatophilus africanus

Class: Cofactor biosynthesis. Proteins placed by automatic annotation (unreviewed entries).

Sub-pathway: FAD from FMN
Step 1 of 1: FAD synthase (EC 2.7.7.2); riboflavin kinase (EC 2.7.1.26). Genes: SAMN05660209_01558 (A0A1H3F8X5)
  FMN + ATP + H(+) = FAD + diphosphate [RHEA:17237]
  riboflavin + ATP = FMN + ADP + H(+) [RHEA:14357]
